MapMan bin: External stimuli response > symbiont > symbiosis signalling pathway > NSP1-NSP2 nodulation initiation complex
Species: Arabidopsis thaliana
Database: MapMan bin assignment (PLAZA 5.0)
Identifier: 26.10.1.6
Parent bin: External stimuli response > symbiont > symbiosis signalling pathway
Child terms with annotated genes: External stimuli response > symbiont > symbiosis signalling pathway > NSP1-NSP2 nodulation initiation complex > component NSP1 (1); External stimuli response > symbiont > symbiosis signalling pathway > NSP1-NSP2 nodulation initiation complex > component NSP2 (1)

External stimuli response > symbiont > symbiosis signalling pathway > NSP1-NSP2 nodulation initiation complex > component NSP1 (1):
AT3G13840

External stimuli response > symbiont > symbiosis signalling pathway > NSP1-NSP2 nodulation initiation complex > component NSP2 (1):
AT4G08250
